# Lipid metabolism > phytosterol biosynthesis

Organism: Tripterygium wilfordii
Source: MapMan bin assignment (PLAZA 5.0)

Lipid metabolism > phytosterol biosynthesis > plant sterol pathway (19):
TWI36G0431, TWI77G0069, TWI18G1195, TWI23G0755, TWI12G1300, TWI77G0453, TWI74G0502, TWI73G0246, TWI56G0543, TWI53G0558, TWI74G1350, TWI18G0756, TWI18G0021, TWI77G0825, TWI39G1237, TWI36G0158, TWI09G1006, TWI53G1786, TWI12G1103

Lipid metabolism > phytosterol biosynthesis > phytosterol C4-demethylation complex (9):
TWI15G0975, TWI31G1357, TWI34G0285, TWI34G1055, TWI38G1413, TWI56G0589, TWI60G0180, TWI60G1725, TWI75G0572

Lipid metabolism > phytosterol biosynthesis > phytosterol glycosylation (3):
- TWI34G1494
- TWI75G1288
- TWI31G1246

Lipid metabolism > phytosterol biosynthesis > phytosterol esterification (16):
TWI09G0998, TWI12G0664, TWI15G0107, TWI38G0462, TWI38G0820, TWI38G0854, TWI38G1505, TWI38G1644, TWI38G2406, TWI39G1136, TWI39G1141, TWI39G1250, TWI53G1605, TWI63G1585, TWI73G1163, TWI75G1829

Lipid metabolism > phytosterol biosynthesis > phytosterol homeostasis (3):
- TWI14G1252
- TWI23G1121
- TWI59G0201

Identifier: 5.5
Parent bin: Lipid metabolism
Child terms with annotated genes: Lipid metabolism > phytosterol biosynthesis > plant sterol pathway (19); Lipid metabolism > phytosterol biosynthesis > phytosterol C4-demethylation complex (9); Lipid metabolism > phytosterol biosynthesis > phytosterol glycosylation (3); Lipid metabolism > phytosterol biosynthesis > phytosterol esterification (16); Lipid metabolism > phytosterol biosynthesis > phytosterol homeostasis (3)
